Glycine biosynthesis in Agrilactobacillus composti DSM 18527 = JCM 14202

Class: Amino-acid biosynthesis. Proteins placed by automatic annotation (unreviewed entries).

Sub-pathway: glycine from L-serine
Step 1 of 1: glycine hydroxymethyltransferase (EC 2.1.2.1). Genes: glyA (FC83_GL002586, X0PF89)
  (6R)-5,10-methylene-5,6,7,8-tetrahydrofolate + glycine + H2O = (6S)-5,6,7,8-tetrahydrofolate + L-serine [RHEA:15481]
